Multi-process regulation > TOR (Target Of Rapamycin) signalling > TORC complex
Saccharum spontaneum, MapMan bin assignment (PLAZA 5.0)

Identifier: 27.10.1
Parent bin: Multi-process regulation > TOR (Target Of Rapamycin) signalling
Child terms with annotated genes: Multi-process regulation > TOR (Target Of Rapamycin) signalling > TORC complex > phosphatidylinositol kinase component TOR (4); Multi-process regulation > TOR (Target Of Rapamycin) signalling > TORC complex > regulatory component RAPTOR (2); Multi-process regulation > TOR (Target Of Rapamycin) signalling > TORC complex > regulatory component LST8 (6)

Multi-process regulation > TOR (Target Of Rapamycin) signalling > TORC complex > phosphatidylinositol kinase component TOR (4):
Sspon.07G0009760-1A Sspon.07G0009760-2B Sspon.07G0009760-3C Sspon.07G0009760-4D

Multi-process regulation > TOR (Target Of Rapamycin) signalling > TORC complex > regulatory component RAPTOR (2):
Sspon.07G0016860-1A, Sspon.07G0016860-2B

Multi-process regulation > TOR (Target Of Rapamycin) signalling > TORC complex > regulatory component LST8 (6):
Sspon.02G0029160-1A, Sspon.06G0016430-1A, Sspon.07G0036900-1D, Sspon.02G0029160-3D, Sspon.06G0016430-2B, Sspon.02G0029160-2B
